Riboflavin biosynthesis in Celeribacter neptunius

Class: Cofactor biosynthesis. Proteins placed by automatic annotation (unreviewed entries).

Sub-pathway: 2-hydroxy-3-oxobutyl phosphate from D-ribulose 5-phosphate
Step 1 of 1: 3,4-dihydroxy-2-butanone-4-phosphate synthase (EC 4.1.99.12). Genes: ribB (SAMN04487991_0095, A0A1I3IPV5)
  D-ribulose 5-phosphate = (2S)-2-hydroxy-3-oxobutyl phosphate + formate + H(+) [RHEA:18457]

Sub-pathway: 5-amino-6-(D-ribitylamino)uracil from GTP
Step 1 of 4: GTP cyclohydrolase II (EC 3.5.4.25). Genes: ribA (SAMN04487991_2286, A0A1I3S088)
  GTP + 4 H2O = 2,5-diamino-6-hydroxy-4-(5-phosphoribosylamino)-pyrimidine + formate + 2 phosphate + 3 H(+) [RHEA:23704]
Step 2 of 4: diaminohydroxyphosphoribosylaminopyrimidine deaminase (EC 3.5.4.26); 5-amino-6-(5-phosphoribosylamino)uracil reductase (EC 1.1.1.193). Genes: SAMN04487991_0089 (A0A1I3IPK4)
  2,5-diamino-6-hydroxy-4-(5-phosphoribosylamino)-pyrimidine + H2O + H(+) = 5-amino-6-(5-phospho-D-ribosylamino)uracil + NH4(+) [RHEA:21868]
  5-amino-6-(5-phospho-D-ribitylamino)uracil + NADP(+) = 5-amino-6-(5-phospho-D-ribosylamino)uracil + NADPH + H(+) [RHEA:17845]

Sub-pathway: riboflavin from 2-hydroxy-3-oxobutyl phosphate and 5-amino-6-(D-ribitylamino)uracil
Step 1 of 2: 6,7-dimethyl-8-ribityllumazine synthase (EC 2.5.1.78). Genes: ribH (SAMN04487991_0096, A0A1I3IPZ7)
  (2S)-2-hydroxy-3-oxobutyl phosphate + 5-amino-6-(D-ribitylamino)uracil = 6,7-dimethyl-8-(1-D-ribityl)lumazine + phosphate + 2 H2O + H(+) [RHEA:26152]
